# PIP
Organism: Sus scrofa

Receptors in cell-cell communication lists:
1. AQP5 (Aquaporin-5): listed by ConnectomeDB2025; inferred from the human pair; PMID 18696337
2. CD4: listed by ConnectomeDB2025; inferred from the human pair; PMID 10820003